Oxidative phosphorylation - Methanosarcina mangrovi
KEGG pathway mmaj00190
Organism: Methanosarcina mangrovi (Prokaryotes > Archaea > Methanobacteriota > Methanosarcina)
Projected from a reference pathway through KEGG orthologs, so not all of it need apply to this organism.
Only part of this genome's gene assignments is listed here.
Class: Metabolism > Energy metabolism

Genes:
* ppk1 (ACSAZL_20160): polyphosphate kinase [K00937; EC 2.7.4.1]
* atpD (ACSAZL_10100): F-type H+/Na+-transporting ATPase subunit beta [K02112; EC 7.1.2.2, 7.2.2.1]
